L-phenylalanine degradation in Phytophthora nicotianae P1569

Class: Amino-acid degradation. Proteins placed by automatic annotation (unreviewed entries).

Sub-pathway: acetoacetate and fumarate from L-phenylalanine
Step 2 of 6: tyrosine transaminase (EC 2.6.1.5); aromatic-amino-acid transaminase (EC 2.6.1.57). Genes: F443_14086 (V9EMT5)
  L-tyrosine + 2-oxoglutarate = 3-(4-hydroxyphenyl)pyruvate + L-glutamate [RHEA:15093]
Step 6 of 6: fumarylacetoacetase (EC 3.7.1.2). Genes: F443_04362 (V9FM24)
  4-fumarylacetoacetate + H2O = acetoacetate + fumarate + H(+) [RHEA:10244]

Not placed at a step:
Other members. Genes: F443_01200 (V9FYQ1)
